Pathway: Chloroalkane and chloroalkene degradation - Permianibacter aggregans
KEGG pathway pagr00625
Organism: Permianibacter aggregans (Prokaryotes > Bacteria > other Gammaproteobacteria > Permianibacter)
Projected from a reference pathway through KEGG orthologs, so not all of it need apply to this organism.
Class: Metabolism > Xenobiotics biodegradation and metabolism

Reactions
* trans-3-Chloro-2-propene-1-ol => trans-3-Chloroallyl aldehyde. trans-3-Chloro-2-propene-1-ol + NAD+ <=> trans-3-Chloroallyl aldehyde + NADH + H+ (R05233, EC 1.1.1.1). Catalysed by S-(hydroxymethyl)glutathione dehydrogenase / alcohol dehydrogenase: E2H98_09025.
* cis-3-Chloro-2-propene-1-ol => cis-3-Chloroallyl aldehyde. cis-3-Chloro-2-propene-1-ol + NAD+ <=> cis-3-Chloroallyl aldehyde + NADH + H+ (R05234, EC 1.1.1.1). Catalysed by S-(hydroxymethyl)glutathione dehydrogenase / alcohol dehydrogenase: E2H98_09025.
